Organism: Desulforhopalus singaporensis. Proteins placed by automatic annotation (unreviewed entries).

Other members. Genes: efp (SAMN05660330_00268, A0A1H0JP01)

Pathway: polypeptide chain elongation (protein biosynthesis) in Desulforhopalus singaporensis.
